A KEGG organism pathway
Organism: Alysiella crassa (Prokaryotes > Bacteria > Betaproteobacteria > Alysiella)
Genes are placed on KEGG's reference pathway by orthology. The organism may not use every step.

## Reaction sequence 1
1. D-Glucose 1-phosphate => dTDP-glucose. dTTP + D-Glucose 1-phosphate <=> Diphosphate + dTDP-glucose (R02328, EC 2.7.7.24). Catalysed by glucose-1-phosphate thymidylyltransferase: rfbA (LVJ80_00270).
2. dTDP-glucose => dTDP-4-oxo-6-deoxy-D-glucose. dTDP-glucose <=> dTDP-4-oxo-6-deoxy-D-glucose + H2O (R06513, EC 4.2.1.46). Catalysed by dTDP-glucose 4,6-dehydratase: rfbB (LVJ80_00280).
3. dTDP-4-oxo-6-deoxy-D-glucose <=> dTDP-4-dehydro-beta-L-rhamnose (R06514, EC 5.1.3.13). Catalysed by dTDP-4-dehydrorhamnose 3,5-epimerase: rfbC (LVJ80_00245).
4. dTDP-4-dehydro-beta-L-rhamnose => dTDP-L-rhamnose. dTDP-L-rhamnose + NADP+ <=> dTDP-4-dehydro-beta-L-rhamnose + NADPH + H+ (R02777, EC 1.1.1.133). Catalysed by dTDP-4-dehydrorhamnose reductase: rfbD (LVJ80_00255).

## Reaction sequence 2
1. UDP-N-acetyl-alpha-D-glucosamine => UDP-2-acetamido-2,6-dideoxy-beta-L-arabino-hexos-4-ulose. UDP-N-acetyl-alpha-D-glucosamine <=> UDP-2-acetamido-2,6-dideoxy-beta-L-arabino-hexos-4-ulose + H2O (R09697, EC 4.2.1.115). Catalysed by UDP-N-acetylglucosamine 4,6-dehydratase: LVJ80_06735, pseB (LVJ80_07155).
2. UDP-2-acetamido-2,6-dideoxy-beta-L-arabino-hexos-4-ulose <=> UDP-2-acetamido-2,6-dideoxy-beta-L-lyxo-4-hexulose (R12553, EC 1.1.1.367). Catalysed by UDP-2-acetamido-2,6-beta-L-arabino-hexul-4-ose reductase: LVJ80_06730.
3. UDP-2-acetamido-2,6-dideoxy-beta-L-lyxo-4-hexulose => UDP-2-acetamido-2,6-dideoxy-beta-L-talose. UDP-2-acetamido-2,6-dideoxy-beta-L-lyxo-4-hexulose + NADPH + H+ <=> UDP-2-acetamido-2,6-dideoxy-beta-L-talose + NADP+ (R12552, EC 1.1.1.367). Catalysed by UDP-2-acetamido-2,6-beta-L-arabino-hexul-4-ose reductase: LVJ80_06730.
4. UDP-2-acetamido-2,6-dideoxy-beta-L-talose <=> UDP-N-acetyl-beta-L-fucosamine (R10676, EC 5.1.3.28). Catalysed by UDP-N-acetyl-L-fucosamine synthase: wecB (LVJ80_06725).

## Further reactions
* Pseudaminic acid => CMP-pseudaminic acid. Pseudaminic acid + CTP <=> CMP-pseudaminic acid + Diphosphate (R09843, EC 2.7.7.81). Catalysed by pseudaminic acid cytidylyltransferase: pseF (LVJ80_07145).
* D-Glucose 1-phosphate <=> UDP-glucose. UTP + D-Glucose 1-phosphate <=> Diphosphate + UDP-glucose (R00289, EC 2.7.7.9). Catalysed by UTP--glucose-1-phosphate uridylyltransferase: galU (LVJ80_00855).
* N-Acetyl-alpha-D-glucosamine 1-phosphate => UDP-N-acetyl-alpha-D-glucosamine. UTP + N-Acetyl-alpha-D-glucosamine 1-phosphate <=> Diphosphate + UDP-N-acetyl-alpha-D-glucosamine (R00416, EC 2.7.7.23). Catalysed by bifunctional UDP-N-acetylglucosamine pyrophosphorylase / glucosamine-1-phosphate N-acetyltransferase: glmU (LVJ80_02160).

## Other genes on the map
* galE (LVJ80_00535): UDP-glucose 4-epimerase GalE [K01784; EC 5.1.3.2]
* LVJ80_09080: phospho-sugar mutase [K01840; EC 5.4.2.8]

## Compounds on the reference map, across all species
UDP-glucose; UDP-N-acetyl-alpha-D-glucosamine; UDP-alpha-D-galactose; D-Fructose 6-phosphate; GDP-mannose; D-Glucose 1-phosphate; CMP-N-acetylneuraminate; UDP-glucuronate; UDP-N-acetyl-D-galactosamine; N-Acetylneuraminate; D-Mannose 6-phosphate; GDP-L-fucose; CDP-glucose; UDP-D-galacturonate; D-Mannose 1-phosphate; N-Acetyl-D-mannosamine; dTDP-4-dehydro-beta-L-rhamnose; dTDP-glucose; UDP-N-acetyl-D-mannosamine; CDP-4-dehydro-6-deoxy-D-glucose; GDP-4-dehydro-6-deoxy-D-mannose; CDP-abequose; UDP-L-iduronate; GDP-6-deoxy-D-talose; GDP-6-deoxy-D-mannose; dTDP-6-deoxy-beta-L-talose; dTDP-L-rhamnose; CDP-3,6-dideoxy-D-glucose; CDP-3,6-dideoxy-D-mannose; UDP-alpha-D-galactofuranose; dTDP-4-amino-4,6-dideoxy-D-glucose; CDP-4-dehydro-3,6-dideoxy-D-glucose; dTDP-4-amino-4,6-dideoxy-D-galactose; N-Acetyl-alpha-D-glucosamine 1-phosphate; UDP-N-acetyl-2-amino-2-deoxy-D-glucuronate; UDP-2-acetamido-4-dehydro-2,6-dideoxyglucose; UDP-2-acetamido-4-amino-2,4,6-trideoxy-alpha-D-glucose; dTDP-4-acetamido-4,6-dideoxy-D-glucose; UDP-N-acetyl-D-mannosaminouronate; dTDP-D-fucose; dTDP-4-oxo-6-deoxy-D-glucose; dTDP-3-oxo-6-deoxy-D-glucose; dTDP-3-amino-3,6-dideoxy-D-glucose; UDP-N-acetyl-D-galactosaminuronic acid; CDP-4-dehydro-3,6-dideoxy-D-glucose epimer; CDP-ascarylose; UDP-2,3-diacetamido-2,3-dideoxy-alpha-D-glucuronate; UDP-2,3-diacetamido-2,3-dideoxy-alpha-D-mannuronate; UDP-2-acetamido-2,6-dideoxy-beta-L-arabino-hexos-4-ulose; dTDP-3-amino-3,6-dideoxy-alpha-D-galactopyranose; dTDP-3-dehydro-6-deoxy-alpha-D-galactopyranose; UDP-4-amino-4,6-dideoxy-N-acetyl-beta-L-altrosamine; UDP-2,4-bis(acetamido)-2,4,6-trideoxy-beta-L-altropyranose; 2,4-Bis(acetamido)-2,4,6-trideoxy-beta-L-altropyranose; Pseudaminic acid; CMP-pseudaminic acid; dTDP-3-acetamido-3,6-dideoxy-alpha-D-galactopyranose; UDP-2-acetamido-3-amino-2,3-dideoxy-alpha-D-glucuronate; UDP-2-acetamido-2-deoxy-alpha-D-ribo-hex-3-uluronate; dTDP-4-acetamido-4,6-dideoxy-alpha-D-galactose; GDP-4-dehydro-3,6-dideoxy-alpha-D-mannose; GDP-beta-L-colitose; GDP-4-amino-4,6-dideoxy-alpha-D-mannose; GDP-4-acetamido-4,6-dideoxy-alpha-D-mannose; dTDP-alpha-D-fucofuranose; UDP-2-acetamido-2,6-dideoxy-beta-L-talose; UDP-2-acetamido-2,6-dideoxy-beta-L-lyxo-4-hexulose; UDP-N-acetyl-beta-L-fucosamine; UDP-2-acetamido-2-deoxy-alpha-D-galacturonamide; UDP-2,3-dideoxy-2-acetamido-3-acetamidino-alpha-D-mannuronic acid; UDP-2-acetamido-4-(D-alanylamino)-2,4,6-trideoxy-alpha-D-glucopyranose; UDP-2-acetamido-4-(D-alanylamino)-2,4,6-trideoxy-alpha-D-mannopyranose; 2-Acetamido-4-(D-alanylamino)-2,4,6-trideoxy-D-mannopyranose; 5-N-Acetyl-7-N-(D-alanyl)-legionaminic acid; CMP-5-N-acetyl-7-N-(D-alanyl)-legionaminic acid; UDP-2,4-diacetamido-2,4,6-trideoxy-beta-L-idose; UDP-2,4-diacetamido-2,4,6-trideoxy-beta-L-gulose; 2,4-Diacetamido-2,4,6-trideoxy-beta-L-gulose; 5,7-Diacetamido-3,5,7,9-tetradeoxy-L-glycero-D-galacto-non-2-ulosonic acid; CMP-5,7-diacetamido-3,5,7,9-tetradeoxy-L-glycero-D-galacto-non-2-ulosonic acid; dTDP-3-acetamido-3,6-dideoxy-alpha-D-glucose; UDP-2-acetamido-2,6-dideoxy-beta-L-mannose; UDP-2-acetamido-2,6-dideoxy-beta-L-glucose; UDP-2-acetamido-2,6-dideoxy-alpha-D-galactose; UDP-2-acetamido-2,6-dideoxy-alpha-D-glucose; UDP-2,6-dideoxy-2-acetamidino-beta-L-galactose; UDP-4-amino-4,6-dideoxy-N-acetyl-beta-L-idosamine; GDP-N-formyl-alpha-D-perosamine; UDP-2-acetamido-4-amino-2,4,6-trideoxy-D-galactose; UDP-2-acetamido-2-deoxy-L-altruronic acid

The pathway described above: O-Antigen nucleotide sugar biosynthesis - Alysiella crassa
KEGG pathway acrs00541
Class: Metabolism > Glycan biosynthesis and metabolism

The O-antigen is a repetitive glycan polymer with a repeat unit of two to six sugar residues, and comprises the outermost and immunogenic domain of the lipopolysaccharide (map00540). Most of the sugar residues are derived from nucleotide sugars and the genes for their biosynthesis seem to be well conserved among Gram-negative bacterial species. They include UDP-sugars synthesized from Glc-1P via UDP-Glc or from GlcNAc-1P via UDP-GlcNAc, GDP-sugars synthesized from Fru-6P via GDP-Man, and dTDP-sugars and CDP-sugars synthesized from Glc-1P via dTDP-Glc and CDP-Glc, respectively. CMP-sugars are also synthesized from UDP-GlcNAc. The O-antigen nucleotide sugar biosynthesis genes often form gene clusters with glycosyltransferase genes and other processing genes such as for translocation and polymerization.

## Modules complete in this genome
* CMP-KDO biosynthesis, ribulose-5P => CMP-KDO (M00063)
* ADP-LDmanHep biosynthesis, sedoheptulose-7P => ADP-LDmanHep (M00064)
* dTDP-L-Rha biosynthesis, Glc-1P => dTDP-L-Rha (M00793)
* UDP-L-FucNAc biosynthesis, UDP-GlcNAc => UDP-L-FucNAc (M00923)

## Related pathways
* Amino sugar and nucleotide sugar metabolism
